Ether lipid metabolism - Pantoea vagans C9-1
KEGG pathway pva00565
Organism: Pantoea vagans C9-1 (Prokaryotes > Bacteria > Enterobacteria > Pantoea)
Derived from the reference map by orthology, which does not show that the pathway is active here.
Class: Metabolism > Lipid metabolism

Reactions
O-1-Alk-1-enyl-2-acyl-sn-glycero-3-phosphoethanolamine => 1-(1-Alkenyl)-sn-glycero-3-phosphoethanolamine. O-1-Alk-1-enyl-2-acyl-sn-glycero-3-phosphoethanolamine + H2O <=> 1-(1-Alkenyl)-sn-glycero-3-phosphoethanolamine + Carboxylate (R07379, EC 3.1.1.4). Catalysed by phospholipase A1/A2: pldA (Pvag_3413).
1-Radyl-2-acyl-sn-glycero-3-phosphocholine => 1-Organyl-2-lyso-sn-glycero-3-phosphocholine. 1-Radyl-2-acyl-sn-glycero-3-phosphocholine + H2O <=> 1-Organyl-2-lyso-sn-glycero-3-phosphocholine + Carboxylate (R07387, EC 3.1.1.4). Catalysed by phospholipase A1/A2: pldA.
